One subsystem of AGORA2 Coprococcus comes ERR1022476, a genome-scale metabolic model of Coprococcus comes ERR1022476, version 2.01: 7 reactions and 4 genes.

1. acyl-CoA dehydrogenase (butanoyl-CoA)
   crotonoyl-CoA(4-) + H+ + NADH => Butanoyl-CoA + NAD+  (cytosol)
   Genes: ERR1022476.contigs.RAST.CDS.624

2. Conversion of crotonoyl-CoA to butyryl-CoA by Bcd-Etf complex
   crotonoyl-CoA(4-) + Oxidized ferredoxin + 2 H+ + 2 NADH <=> Butanoyl-CoA + Reduced ferredoxin + 2 NAD+  (cytosol)

3. Phosphate butyryltransferase (EC 2.3.1.19)
   Butanoyl-CoA + phosphate <=> Butanoyl phosphate + CoA  (cytosol)
   Genes: ERR1022476.contigs.RAST.CDS.628

4. Butyrate kinase, reversible, EC 2.7.2.7
   ATP + Butyrate <=> ADP + Butanoyl phosphate  (cytosol)
   Genes: ERR1022476.contigs.RAST.CDS.629

5. Ferredoxin:NAD oxidoreductase, generating a proton motive force, EC 1.18.1.3
   Reduced ferredoxin [cytosol] + NAD+ [cytosol] <=> Oxidized ferredoxin [cytosol] + H+ [extracellular space] + NADH [cytosol]

6. acetoacetyl-CoA reductase reversible
   Acetoacetyl-CoA + H+ + NADPH => (S)-3-hydroxybutanoyl-CoA(4-) + NADP+  (cytosol)
   Genes: ERR1022476.contigs.RAST.CDS.625

7. (S)-3-Hydroxybutanoyl-coa[c] 3-epimerase, EC 5.1.2.3
   (S)-3-hydroxybutanoyl-CoA(4-) <=> (R)-3-hydroxybutanoyl-CoA(4-)  (cytosol)

Genes: ERR1022476.contigs.RAST.CDS.624, ERR1022476.contigs.RAST.CDS.629, ERR1022476.contigs.RAST.CDS.628, ERR1022476.contigs.RAST.CDS.625

Subsystem: Butanoate metabolism